One subsystem of AGORA2 Bacillus pseudomycoides Rock1 4, a genome-scale metabolic model of Bacillus pseudomycoides Rock1 4, version 2.01: 11 reactions and 15 genes.

reaction | equation | compartment | EC | gene rule | PMID
acyl-carrier protein synthase | apoprotein + CoA -> acyl carrier protein + H+ + adenosine 3,5-bismonophosphate(4-) | cytosol | 2.7.8.7 | Bacillus_pseudomycoides_Rock1_4__.RAST.CDS.241 | -
3-methyl-2-oxobutanoate hydroxymethyltransferase | 3-methyl-2-oxobutanoate + H2O + 5,10-Methylenetetrahydrofolate -> 2-Dehydropantoate + 5,6,7,8-Tetrahydrofolate | cytosol | 2.1.2.11 | 526998.3.42.peg | -
2-dehydropantoate 2-reductase | 2-Dehydropantoate + H+ + NADPH -> NADP+ + (R)-Pantoate | cytosol | 1.1.1.169 | 526998.3.1842.peg or 526998.3.272.peg | -
pantothenate synthase | beta-alanine + ATP + (R)-Pantoate -> AMP + H+ + (R)-Pantothenate + Diphosphate | cytosol | 6.3.2.1 | 526998.3.43.peg | -
Pantothenate Kinase | ATP + (R)-Pantothenate -> D-4-Phosphopantothenate + ADP + H+ | cytosol | 2.7.1.33 | 526998.3.1030_8.peg or 526998.3.5915_9.peg | -
Phosphopantothenate-Cysteine Ligase | D-4-Phosphopantothenate + ATP + L-cysteine -> N-((R)-4-Phosphopantothenoyl)-L-cysteine + AMP + H+ + Diphosphate | cytosol | 6.3.2.-, 6.3.2.5 | Bacillus_pseudomycoides_Rock1_4__.RAST.CDS.2395 or Bacillus_pseudomycoides_Rock1_4__.RAST.CDS.3208 | -
Phosphopantothenoylcysteine Decarboxylase | N-((R)-4-Phosphopantothenoyl)-L-cysteine + H+ -> CO2 + Pantetheine 4-phosphate | cytosol | 4.1.1.36 | 526998.3.1788.peg | -
Phosphopantetheine Adenylyltransferase (Ec 2.7.7.3) | ATP + H+ + Pantetheine 4-phosphate -> Dephospho-CoA + Diphosphate | cytosol | - | 526998.3.1833_15.peg or 526998.3.2453_16.peg or 526998.3.4024_16.peg | -
Dephospho Coenzyme A Kinase | ATP + Dephospho-CoA -> ADP + CoA + H+ | cytosol | 2.7.1.24 | 526998.3.2621_12.peg | -
ATP:Pantothenate 4-Phosphotransferase | ATP + pantetheine <-> ADP + H+ + Pantetheine 4-phosphate | cytosol | 2.7.1.33 | 526998.3.1030_8.peg or 526998.3.5915_9.peg | -
(R)-4-Phosphopantothenate:L-Cysteine Ligase Ec:6.3.2.5 | D-4-Phosphopantothenate + CTP + L-cysteine -> N-((R)-4-Phosphopantothenoyl)-L-cysteine + CMP + H+ + Diphosphate | cytosol | 6.3.2.5 | 526998.3.1011.peg or 526998.3.1788.peg | -

Genes: Bacillus_pseudomycoides_Rock1_4__.RAST.CDS.241, 526998.3.2621_12.peg, 526998.3.1842.peg, 526998.3.272.peg, 526998.3.42.peg, 526998.3.43.peg, 526998.3.1030_8.peg, 526998.3.5915_9.peg, 526998.3.1788.peg, Bacillus_pseudomycoides_Rock1_4__.RAST.CDS.2395, Bacillus_pseudomycoides_Rock1_4__.RAST.CDS.3208, 526998.3.1833_15.peg, 526998.3.2453_16.peg, 526998.3.4024_16.peg, 526998.3.1011.peg

Subsystem: CoA synthesis